Riboflavin/FAD biosynthesis in Candidatus Melainabacteria bacterium

Genome GCA_016699165.1 (Other_Bacteria); 8 of 12 orthologous groups present.

- ribA, GTP cyclohydrolase II (COG0807; EC 3.5.4.25): IPG59_15715 (QQR60234.1, 410 aa)
- ArfB, 2-amino-5-formylamino-6-ribosylaminopyrimidin-4-one 5'-monophosphate deformylase (COG1402; EC 3.5.1.102): IPG59_13365 (QQR55995.1, 241 aa)
- RibD1, Diaminohydroxyphosphoribosylaminopyrimidine deaminase (COG0117; EC 3.5.4.26): IPG59_02115 (QQR58310.1, 381 aa)
- RibD2, 5-amino-6-(5-phosphoribosylamino)uracil reductase (COG1985; EC 1.1.1.193): IPG59_02115 (QQR58310.1, 381 aa)
- RibB, 3,4-dihydroxy-2-butanone 4-phosphate synthase (COG0108; EC 4.1.99.12): IPG59_15715 (QQR60234.1, 410 aa)
- RibE, 6,7-dimethyl-8-ribityllumazine synthase (COG0054; EC 2.5.1.78): IPG59_15710 (QQR56443.1, 166 aa)
- RibC, Riboflavin synthase (COG0307; EC 2.5.1.9): IPG59_15720 (QQR56444.1, 218 aa)
- RibF1, FAD synthase (COG0196; EC 2.7.7.2): IPG59_18480 (QQR56955.1, 331 aa)
Not found in this genome: gch3 (COG2429), RibCA (COG1731), RifK (COG1339), RibL (COG0615)
